# Cellular respiration > oxidative phosphorylation > cytochrome c oxidase complex > accessory assembly components > membrane insertase component COX18/Oxa1

Organism: Oryza alta
Source: MapMan bin assignment (PLAZA 5.0)

Genes assigned to this bin (7):
GWHGAZTO000130, GWHGAZTO009422, GWHGAZTO009423, GWHGAZTO009424, GWHGAZTO021788, GWHGAZTO061743, GWHGAZTO061744

Identifier: 2.4.5.2.6
Parent bin: Cellular respiration > oxidative phosphorylation > cytochrome c oxidase complex > accessory assembly components
